Regulon: Seita.2G050700 targets
Species: Setaria italica
Database: PlantRegMap
Method: promoter motif matches that lie in conserved elements or pass the FunTFBS conservation filter

Targets with a functional binding site (FunTFBS) (91):
Seita.1G001600, Seita.1G012900, Seita.1G121000, Seita.1G170500, Seita.1G182100, Seita.1G191400, Seita.1G196800, Seita.1G220000, Seita.2G058000, Seita.2G062000, Seita.2G117000, Seita.2G187900, Seita.2G217100, Seita.2G264500, Seita.2G269500, Seita.2G317100, Seita.3G063500, Seita.3G079200, Seita.3G118300, Seita.3G286100, Seita.3G293800, Seita.3G330100, Seita.4G003000, Seita.4G004500, Seita.4G083700,
Seita.4G107100, Seita.4G114600, Seita.4G145000, Seita.4G149800, Seita.4G149900, Seita.4G176500, Seita.4G236100, Seita.4G241900, Seita.4G273700, Seita.5G063400, Seita.5G070300, Seita.5G086200, Seita.5G107400, Seita.5G107700, Seita.5G198800, Seita.5G238700, Seita.5G375200, Seita.5G401200, Seita.5G448200, Seita.6G066600, Seita.6G081600, Seita.6G096400, Seita.6G099500, Seita.6G109500, Seita.6G131800,
Seita.6G155100, Seita.6G163700, Seita.6G202800, Seita.6G203300, Seita.6G223300, Seita.6G233700, Seita.6G252600, Seita.7G009600, Seita.7G009700, Seita.7G009800, Seita.7G010000, Seita.7G040700, Seita.7G053800, Seita.7G059200, Seita.7G194700, Seita.7G218600, Seita.7G248800, Seita.7G270200, Seita.8G082900, Seita.8G111600, Seita.8G118800, Seita.8G250100, Seita.9G062800, Seita.9G079600, Seita.9G107100,
Seita.9G114400, Seita.9G118400, Seita.9G121200, Seita.9G121300, Seita.9G129600, Seita.9G133800, Seita.9G173700, Seita.9G184200, Seita.9G268600, Seita.9G279800, Seita.9G320700, Seita.9G332100, Seita.9G340600, Seita.9G409200, Seita.9G507300, Seita.J000800

Targets with a motif in a conserved element (104):
Seita.1G028900, Seita.1G096000, Seita.1G103600, Seita.1G122800, Seita.1G126000, Seita.1G133700, Seita.1G137200, Seita.1G146900, Seita.1G164600, Seita.1G188400, Seita.1G217200, Seita.1G221000, Seita.1G237100, Seita.1G250000, Seita.1G360300, Seita.2G047400, Seita.2G071300, Seita.2G104400, Seita.2G113200, Seita.2G124900, Seita.2G173500, Seita.2G395800, Seita.3G036300, Seita.3G093600, Seita.3G097700,
Seita.3G121600, Seita.3G201200, Seita.3G233100, Seita.3G244900, Seita.3G296000, Seita.3G302000, Seita.3G353000, Seita.3G395500, Seita.4G042000, Seita.4G150000, Seita.4G173600, Seita.4G180000, Seita.4G188100, Seita.4G194600, Seita.4G196000, Seita.4G202700, Seita.4G215800, Seita.4G225500, Seita.4G232600, Seita.4G251400, Seita.4G276600, Seita.5G008900, Seita.5G037100, Seita.5G068100, Seita.5G112900,
Seita.5G188500, Seita.5G189000, Seita.5G232500, Seita.5G259700, Seita.5G353000, Seita.5G454400, Seita.6G086500, Seita.6G089300, Seita.6G108300, Seita.6G129600, Seita.6G179500, Seita.6G194500, Seita.6G222800, Seita.6G234800, Seita.6G235900, Seita.6G252100, Seita.7G037700, Seita.7G058500, Seita.7G064400, Seita.7G121400, Seita.7G130200, Seita.7G158600, Seita.7G269400, Seita.7G304400, Seita.7G321100,
Seita.8G015700, Seita.8G035600, Seita.8G104100, Seita.8G211200, Seita.8G222200, Seita.8G233700, Seita.9G018300, Seita.9G073000, Seita.9G092300, Seita.9G123800, Seita.9G124100, Seita.9G136700, Seita.9G149200, Seita.9G194800, Seita.9G331000, Seita.9G442100, Seita.9G497400, Seita.9G520600, Seita.9G525700, Seita.9G578700, Seita.J009400, Seita.J013000, Seita.J013700, Seita.J014400, Seita.J014900,
Seita.J019900, Seita.J020700, Seita.J020800, Seita.J021300
